Monobactam biosynthesis - Lysinibacillus louembei
KEGG pathway llb00261
Organism: Lysinibacillus louembei (Prokaryotes > Bacteria > Bacilli > Lysinibacillus)
Projected from a reference pathway through KEGG orthologs, so not all of it need apply to this organism.
Class: Metabolism > Biosynthesis of other secondary metabolites

[Reactions]
  L-Aspartate => 4-Phospho-L-aspartate. ATP + L-Aspartate <=> ADP + 4-Phospho-L-aspartate (R00480, EC 2.7.2.4). Catalysed by aspartate kinase: R6U77_15770.
  Sulfate => Adenylyl sulfate. ATP + Sulfate <=> Diphosphate + Adenylyl sulfate (R00529, EC 2.7.7.4). Catalysed by bifunctional enzyme CysN/CysC: cysC (R6U77_06730); sulfate adenylyltransferase subunit 2: cysD (R6U77_06725).
  Pyruvate + L-Aspartate 4-semialdehyde => (2S,4S)-4-Hydroxy-2,3,4,5-tetrahydrodipicolinate. L-Aspartate 4-semialdehyde + Pyruvate <=> (2S,4S)-4-Hydroxy-2,3,4,5-tetrahydrodipicolinate + H2O (R10147, EC 4.3.3.7). Catalysed by 4-hydroxy-tetrahydrodipicolinate synthase: dapA (R6U77_18715).
  (2S,4S)-4-Hydroxy-2,3,4,5-tetrahydrodipicolinate => 2,3,4,5-Tetrahydrodipicolinate. 2,3,4,5-Tetrahydrodipicolinate + NAD+ + H2O <=> (2S,4S)-4-Hydroxy-2,3,4,5-tetrahydrodipicolinate + NADH + H+ (R04198, EC 1.17.1.8). Catalysed by 4-hydroxy-tetrahydrodipicolinate reductase: dapB (R6U77_17705).
  (2S,4S)-4-Hydroxy-2,3,4,5-tetrahydrodipicolinate => 2,3,4,5-Tetrahydrodipicolinate. 2,3,4,5-Tetrahydrodipicolinate + NADP+ + H2O <=> (2S,4S)-4-Hydroxy-2,3,4,5-tetrahydrodipicolinate + NADPH + H+ (R04199, EC 1.17.1.8). Catalysed by 4-hydroxy-tetrahydrodipicolinate reductase: dapB.

[Other genes on the map]
  R6U77_18720: aspartate-semialdehyde dehydrogenase [K00133; EC 1.2.1.11]
